Organism: Athene cunicularia. Proteins placed by automatic annotation (unreviewed entries).

Sub-pathway: AMP from 3',5'-cyclic AMP
Step 1 of 1: 3',5'-cyclic-AMP phosphodiesterase (EC 3.1.4.53). Genes: ENSACUG00000003857.1 (A0A663M1Q3), ENSACUG00000003839.1 (A0A663M241), PDE8B (A0A663N2K9), PDE4D (A0A663N360)
  3',5'-cyclic AMP + H2O = AMP + H(+) [RHEA:25277]

Not placed at a step:
Other members. Genes: PDE8A (A0A663LLG9)

Pathway: 3',5'-cyclic AMP degradation (purine metabolism) in Athene cunicularia.
